Wybutosine-tRNA(Phe) biosynthesis in Diplodia corticola

Class: tRNA modification. Proteins placed by automatic annotation (unreviewed entries).

Member: tRNA 4-demethylwyosine synthase (AdoMet-dependent) (EC 4.1.3.44). Genes: BKCO1_2000012 (A0A1J9R2J9)
  N(1)-methylguanosine(37) in tRNA(Phe) + pyruvate + S-adenosyl-L-methionine = 4-demethylwyosine(37) in tRNA(Phe) + 5'-deoxyadenosine + L-methionine + CO2 + H2O [RHEA:36347]
Member: tRNA(Phe) [7-(3-amino-3-carboxypropyl)wyosine(37)-O]-methyltransferase (EC 2.1.1.290); tRNA(Phe) {7-[3-amino-3-(methoxycarbonyl)propyl]wyosine(37)-N}-methoxycarbonyltransferase (EC 2.3.1.231). Genes: BKCO1_11000137 (A0A1J9RV48)
  7-[(3S)-3-amino-3-carboxypropyl]wyosine(37) in tRNA(Phe) + S-adenosyl-L-methionine = 7-[(3S)-(3-amino-3-methoxycarbonyl)propyl]wyosine(37) in tRNA(Phe) + S-adenosyl-L-homocysteine [RHEA:36903]
  7-[(3S)-(3-amino-3-methoxycarbonyl)propyl]wyosine(37) in tRNA(Phe) + S-adenosyl-L-methionine + CO2 = wybutosine(37) in tRNA(Phe) + S-adenosyl-L-homocysteine + 2 H(+) [RHEA:37119]
